MapMan bin: Protein homeostasis > proteolysis > protease inhibitor activities > Serpin protease inhibitor
Species: Ananas comosus
Database: MapMan bin assignment (PLAZA 5.0)
Identifier: 19.4.6.1
Parent bin: Protein homeostasis > proteolysis > protease inhibitor activities

Genes assigned to this bin (4):
- Aco020142
- Aco021918
- LOC109713120 (serpin-ZXA)
- LOC109719201 (serpin-ZXA-like)
